Organism: Streptomyces alkaliterrae. Proteins placed by automatic annotation (unreviewed entries).

Member: anhydro-N-acetylmuramic acid kinase (EC 2.7.1.170). Genes: anmK (FNX44_010730, A0A5P0YPQ9)
  1,6-anhydro-N-acetyl-beta-muramate + ATP + H2O = N-acetyl-D-muramate 6-phosphate + ADP + H(+) [RHEA:24952]

Pathway: peptidoglycan recycling (cell wall biogenesis) in Streptomyces alkaliterrae.
